One subsystem of 10090 (GEMsforTrophicLevels), a genome-scale metabolic model of Mus musculus: 561 reactions and 84 genes (part 1 of 4).

1. glucuronidation of 1-hydroxy ibuprofen, EC 2.4.1.17
   UDP-glucuronate + 1-hydroxy S-ibuprofen → UDP + 1-hydroxy S-ibuprofen-glucuronide  (endoplasmic reticulum)
   Genes: Ugt1a8 or Ugt1a5 or Ugt1a10 or Ugt1a2 or Ugt1a9
   Evidence: PMID 9515184

2. 1HIBUPGLUitr
   1-hydroxy S-ibuprofen-glucuronide [endoplasmic reticulum] ⇌ 1-hydroxy S-ibuprofen-glucuronide [cytosol]

3. release of 1-hydroxy S-ibuprofen-glucuronide into hepatic vein
   1-hydroxy S-ibuprofen-glucuronide [cytosol] ⇌ 1-hydroxy S-ibuprofen-glucuronide [extracellular]
   Evidence: PMID 9515184

4. uptake of 1-OH-midazolam-glucuronide into hepatocytes
   1'-OH-midazolam-glucuronide [extracellular] ⇌ 1'-OH-midazolam-glucuronide [cytosol]
   Evidence: PMID 17498391

5. 1HMDGLUCitr
   1'-OH-midazolam-glucuronide [endoplasmic reticulum] ⇌ 1'-OH-midazolam-glucuronide [cytosol]

6. beta oxidation of 3-S-hydroxy-pravastatin-CoA to tatranor-CoA derivative in hepatocytes, mitochondria, EC 1.3.99.-, 4.2.1.17, 1.1.1.211, 2.3.1.16
   2 CoA + 2 FAD + 2 H2O + 2 NAD+ + 3'-S-hydroxy-pravastatin-CoA → 2 acetyl-CoA + 2 FADH2 + 2 H+ + 2 NADH + O2 + 3'-S-hydroxy-pravastatin-tetranor-CoA  (mitochondria)
   Genes: Acadvl or Hadha or Hadhb
   Evidence: PMID 1680649

7. 3HPVSTETCOAitm
   3'-S-hydroxy-pravastatin-tetranor-CoA [mitochondria] ⇌ 3'-S-hydroxy-pravastatin-tetranor-CoA [cytosol]

8. 3HPVSTETCOAitx
   3'-S-hydroxy-pravastatin-tetranor-CoA [peroxisome] ⇌ 3'-S-hydroxy-pravastatin-tetranor-CoA [cytosol]

9. 3HPVSTEThc
   H2O + 3'-S-hydroxy-pravastatin-tetranor-CoA → CoA + H+ + 3'-S-hydroxy-pravastatin-tetranor  (cytosol)

10. efflux of 3-S-hydroxy-pravastatin-tetranor into bile
   ATP [cytosol] + H2O [cytosol] + 3'-S-hydroxy-pravastatin-tetranor [cytosol] → ADP [cytosol] + H+ [cytosol] + Pi [cytosol] + 3'-S-hydroxy-pravastatin-tetranor [extracellular]
   Genes: ENSMUSG00000025194 or Abcb11 or Abcg3
   Evidence: PMID 16714062, 17177112

11. exit of 3-S-hydroxy-pravastatin-tetranor into hepatic vein
   3'-S-hydroxy-pravastatin-tetranor [cytosol] ⇌ 3'-S-hydroxy-pravastatin-tetranor [extracellular]
   Evidence: PMID 1680649, 11192473, 9804052, 16714062, 18563955

12. formation of 3-methoxy-acetaminophen in hepatocytes
   SAM + 3-hydroxy-acetaminophen → H+ + SAH + 3-methoxy-acetaminophen  (cytosol)
   Evidence: PMID 6705983, 3936286, 12418493

13. sulphation of 3-methoxy-acetaminophen in hepatocytes
   PAPS + SAH + 3-methoxy-acetaminophen → PAP + SAM + sulphate-conjugate-3-methoxy-acetaminophen  (cytosol)
   Evidence: PMID 1026559, 11215692

14. PAPitr
   PAP [endoplasmic reticulum] ⇌ PAP [cytosol]

15. efflux of sulphate-conjugate-3-methoxy-acetaminophen into hepatic vein
   ATP [cytosol] + H2O [cytosol] + sulphate-conjugate-3-methoxy-acetaminophen [cytosol] → ADP [cytosol] + H+ [cytosol] + Pi [cytosol] + sulphate-conjugate-3-methoxy-acetaminophen [extracellular]
   Evidence: PMID 1026559, 11215692

16. 3MEACMPitr
   3-methoxy-acetaminophen [cytosol] ⇌ 3-methoxy-acetaminophen [endoplasmic reticulum]

17. glucuronidation of 3-methoxy-acetaminophen in hepatocytes, EC 2.4.1.17
   SAH + UDP-glucuronate + 3-methoxy-acetaminophen → SAM + UDP + glucuronide-conjugate of 3-methoxy-acetaminophen  (endoplasmic reticulum)
   Genes: Ugt1a6a or Ugt1a8 or Ugt1a1 or Ugt1a7c or Ugt1a6b or Ugt1a10 or Ugt1a9
   Evidence: PMID 1026559, 11215692

18. GLC3MEACPitr
   glucuronide-conjugate of 3-methoxy-acetaminophen [cytosol] ⇌ glucuronide-conjugate of 3-methoxy-acetaminophen [endoplasmic reticulum]

19. efflux of 3-OH-acetaminophen into hepatic vein
   ATP [cytosol] + H2O [cytosol] + 3-hydroxy-acetaminophen [cytosol] → ADP [cytosol] + H+ [cytosol] + Pi [cytosol] + 3-hydroxy-acetaminophen [extracellular]
   Evidence: PMID 1026559, 11215692

20. oxidation of 3-alpha-iso-pravastatin to 5,6-epoxy-3-alpha-iso-pravastatin in hepatocytes, EC 1.14.13.-
   H+ + NADPH + O2 + 3-alpha-iso-pravastatin → H2O + NADP+ + 5,6-epoxy-3-alpha-iso-pravastatin  (endoplasmic reticulum)
   Genes: Cyp3a25 or Cyp3a13 or Cyp3a16 or Cyp3a44 or Cyp3a11 or Cyp3a59 or Cyp3a57 or Cyp3a41a or Cyp3a41b
   Evidence: PMID 9929499, 1680649, 9804052, 11192474

21. 56EPPVSitr
   5,6-epoxy-3-alpha-iso-pravastatin [endoplasmic reticulum] ⇌ 5,6-epoxy-3-alpha-iso-pravastatin [cytosol]

22. efflux of 5,6-epoxy-3-alpha-iso-pravastatin into bile
   ATP [cytosol] + H2O [cytosol] + 5,6-epoxy-3-alpha-iso-pravastatin [cytosol] → ADP [cytosol] + H+ [cytosol] + Pi [cytosol] + 5,6-epoxy-3-alpha-iso-pravastatin [extracellular]
   Genes: ENSMUSG00000025194 or Abcb11 or Abcg3
   Evidence: PMID 16714062, 17177112

23. exit of 5,6-epoxy-3-alpha-iso-pravastatin into hepatic vein
   5,6-epoxy-3-alpha-iso-pravastatin [cytosol] ⇌ 5,6-epoxy-3-alpha-iso-pravastatin [extracellular]
   Evidence: PMID 1680649, 11192473, 9804052, 16714062, 18563955

24. exit of 5-hydroxy-fluvastatin-glucuronide into hepatic vein for excretion in urine
   5-hydroxy-fluvastatin-glucuronide [cytosol] ⇌ 5-hydroxy-fluvastatin-glucuronide [extracellular]
   Evidence: PMID 8104114, 11368292

25. conversion of 6-beta-carboxy simvastatin lactone to acid form, EC 3.1.1.2
   H2O + 6'-beta-carboxy-simvastatin-lactone form → H+ + 6'-beta-carboxy-simvastatin-acid form  (cytosol)
   Genes: Pon3
   Evidence: PMID 1976071, 9321523

26. efflux of 6-beta-carboxy-simvastatin-acid form into bile
   ATP [cytosol] + H2O [cytosol] + 6'-beta-carboxy-simvastatin-acid form [cytosol] → ADP [cytosol] + H+ [cytosol] + Pi [cytosol] + 6'-beta-carboxy-simvastatin-acid form [extracellular]
   Evidence: PMID 19482594, 16321621, 15497697

27. uptake of 6-beta-hydroxy-lovastatin by hepatocytes
   6'-beta-hydroxy-lovastatin lactone form [extracellular] ⇌ 6'-beta-hydroxy-lovastatin lactone form [cytosol]
   Evidence: PMID 16714062, 19785645

28. conversion of lactone form of 6-beta-hydroxy-lovastatin to acid form, EC 3.1.1.2
   H2O + 6'-beta-hydroxy-lovastatin lactone form → H+ + 6'-beta-hydroxy-lovastatin-acid form  (cytosol)
   Genes: Pon3
   Evidence: PMID 7905377

29. acid catalyzed rearrangement of 6-beta-hydroxy-lovastatin-acid form
   6'-beta-hydroxy-lovastatin-acid form → 3'-hydroxy-iso-delta-4',5'-hydroxy acid form of lovastatin  (cytosol)
   Evidence: PMID 7905377

30. release of 3-hydroxy-iso-delta-4,5-hydroxy acid form of lovastatin into bile
   ATP [cytosol] + H2O [cytosol] + 3'-hydroxy-iso-delta-4',5'-hydroxy acid form of lovastatin [cytosol] → ADP [cytosol] + H+ [cytosol] + Pi [cytosol] + 3'-hydroxy-iso-delta-4',5'-hydroxy acid form of lovastatin [extracellular]
   Genes: Abcb1b or Abcb1a

31. 6HLVSTACIDitr
   6'-beta-hydroxy-lovastatin-acid form [endoplasmic reticulum] ⇌ 6'-beta-hydroxy-lovastatin-acid form [cytosol]

32. 6HLVSTitr
   6'-beta-hydroxy-lovastatin lactone form [endoplasmic reticulum] ⇌ 6'-beta-hydroxy-lovastatin lactone form [cytosol]

33. conversion of 6-beta-hydroxy-methyl simvastatin lactone to acid form, EC 3.1.1.2
   H2O + 6'-beta-hydroxy-methyl-simvastatin-lactone form → H+ + 6'-beta-hydroxy-methyl-simvastatin-acid form  (cytosol)
   Genes: Pon3
   Evidence: PMID 1976071, 9321523

34. efflux of 6-beta-hydroxy-methyl-simvastatin-acid into bile
   ATP [cytosol] + H2O [cytosol] + 6'-beta-hydroxy-methyl-simvastatin-acid form [cytosol] → ADP [cytosol] + H+ [cytosol] + Pi [cytosol] + 6'-beta-hydroxy-methyl-simvastatin-acid form [extracellular]
   Evidence: PMID 19482594, 16321621, 15497697

35. uptake of 6-exomethylene-lovastatin by hepatocytes
   6'-exomethylene-lovastatin lactone form [extracellular] ⇌ 6'-exomethylene-lovastatin lactone form [cytosol]
   Evidence: PMID 16714062, 19785645

36. conversion of lactone form of 6-exomethylene-lovastatin to acid form, EC 3.1.1.2
   H2O + 6'-exomethylene-lovastatin lactone form → H+ + 6'-exomethylene-lovastatin-acid form  (cytosol)
   Genes: Pon3
   Evidence: PMID 9929499, 15772423, 1929403

37. release of 6-exomethylene-lovastatin-acid form into bile
   ATP [cytosol] + H2O [cytosol] + 6'-exomethylene-lovastatin-acid form [cytosol] → ADP [cytosol] + H+ [cytosol] + Pi [cytosol] + 6'-exomethylene-lovastatin-acid form [extracellular]
   Genes: Abcb1b or Abcb1a

38. 6MELVACIDitr
   6'-exomethylene-lovastatin-acid form [endoplasmic reticulum] ⇌ 6'-exomethylene-lovastatin-acid form [cytosol]

39. 6MELVSTitr
   6'-exomethylene-lovastatin lactone form [endoplasmic reticulum] ⇌ 6'-exomethylene-lovastatin lactone form [cytosol]

40. exit of 6-hydroxy-fluvastatin-glucuronide into hepatic vein for excretion in urine
   6-hydroxy-fluvastatin-glucuronide [cytosol] ⇌ 6-hydroxy-fluvastatin-glucuronide [extracellular]
   Evidence: PMID 8104114, 11368292

41. efflux of 6-hydroxy-fluvastatin into bile for excretion into faeces
   ATP [cytosol] + H2O [cytosol] + 6-hydroxy-fluvastatin [cytosol] → ADP [cytosol] + H+ [cytosol] + Pi [cytosol] + 6-hydroxy-fluvastatin [extracellular]
   Evidence: PMID 16046661, 16026004, 11368292

42. glucuronidation of 7-beta-OH-gliclazide-glucuronide in hepatocytes
   UDP-glucuronate + 7-beta-OH-gliclazide → H+ + UDP + 7-beta-OH-gliclazide-glucuronide  (endoplasmic reticulum)
   Evidence: PMID 3984386

43. 7BHGLZGLCitr
   7-beta-OH-gliclazide-glucuronide [endoplasmic reticulum] ⇌ 7-beta-OH-gliclazide-glucuronide [cytosol]

44. excretion of 7-beta-OH-gliclazide-glucuronide into bile
   ATP [cytosol] + H2O [cytosol] + 7-beta-OH-gliclazide-glucuronide [cytosol] → ADP [cytosol] + H+ [cytosol] + Pi [cytosol] + 7-beta-OH-gliclazide-glucuronide [extracellular]
   Evidence: PMID 1794262

45. excretion of 7-beta-OH-gliclazide-glucuronide into hepatic vein
   7-beta-OH-gliclazide-glucuronide [cytosol] ⇌ 7-beta-OH-gliclazide-glucuronide [extracellular]
   Evidence: PMID 8825191

46. oxidation of 3-alpha-iso-pravastatin to 7-hydroxy-3-alpha-iso-pravastatin in hepatocytes, EC 1.14.13.-
   H+ + NADPH + O2 + 3-alpha-iso-pravastatin → H2O + NADP+ + 7-hydroxy-3-alpha-iso-pravastatin  (endoplasmic reticulum)
   Genes: Cyp3a25 or Cyp3a13 or Cyp3a16 or Cyp3a44 or Cyp3a11 or Cyp3a59 or Cyp3a57 or Cyp3a41a or Cyp3a41b
   Evidence: PMID 9929499, 1680649, 9804052, 11192474

47. 7HPVSitr
   7-hydroxy-3-alpha-iso-pravastatin [endoplasmic reticulum] ⇌ 7-hydroxy-3-alpha-iso-pravastatin [cytosol]

48. efflux of 7-hydroxy-3-alpha-iso-pravastatin into bile
   ATP [cytosol] + H2O [cytosol] + 7-hydroxy-3-alpha-iso-pravastatin [cytosol] → ADP [cytosol] + H+ [cytosol] + Pi [cytosol] + 7-hydroxy-3-alpha-iso-pravastatin [extracellular]
   Genes: ENSMUSG00000025194 or Abcb11 or Abcg3
   Evidence: PMID 16714062, 17177112

49. exit of 7-hydroxy-3-alpha-iso-pravastatin into hepatic vein
   7-hydroxy-3-alpha-iso-pravastatin [cytosol] ⇌ 7-hydroxy-3-alpha-iso-pravastatin [extracellular]
   Evidence: PMID 1680649, 11192473, 9804052, 16714062, 18563955

50. uptake of allopurinol by the enterocytes
   H+ [extracellular] + allopurinol [extracellular] → H+ [cytosol] + allopurinol [cytosol]
   Genes: Slc28a3
   Evidence: PMID 17655371

51. oxidation of allopurinol to oxypurinol in hepatocytes, EC 1.17.3.2, 1.2.3.1
   H2O + O2 + allopurinol → H2O2 + oxypurinol  (cytosol)
   Genes: Xdh or Aox1
   Evidence: PMID 17655371

52. conjugation of oxypurinol to oxypurinol-1-riboside
   oxypurinol + udp-ribose → H+ + UDP + oxypurinol-1-riboside  (cytosol)
   Evidence: PMID 17655371

53. release of oxypurinol-1-riboside into hepatic vein
   oxypurinol-1-riboside [cytosol] ⇌ oxypurinol-1-riboside [extracellular]
   Evidence: PMID 17655371

54. conjugation of oxypurinol to oxypurinol-7-riboside
   oxypurinol + udp-ribose → H+ + UDP + oxypurinol-7-riboside  (cytosol)
   Evidence: PMID 17655371

55. release of oxypurinol-7-riboside into hepatic vein
   oxypurinol-7-riboside [cytosol] ⇌ oxypurinol-7-riboside [extracellular]
   Evidence: PMID 17655371

56. uptake of oxypurinol by hepatocytes
   oxypurinol [extracellular] ⇌ oxypurinol [cytosol]
   Genes: Slc22a7
   Evidence: PMID 17655371

57. release of oxypurinol into portal blood
   H+ [cytosol] + oxypurinol [cytosol] ⇌ H+ [extracellular] + oxypurinol [extracellular]
   Evidence: PMID 17655371

58. uptake of allopurinol by the hepatocytes
   allopurinol [extracellular] ⇌ allopurinol [cytosol]
   Genes: Slc22a7
   Evidence: PMID 17655371

59. uptake of allopurinol by the enterocytes
   Na+ [extracellular] + allopurinol [extracellular] → Na+ [cytosol] + allopurinol [cytosol]
   Genes: Slc28a3 or Slc28a1 or Slc28a2 or Slc28a2b
   Evidence: PMID 14625347, 17722647

60. efflux of AM1Ac-cyclosporine into hepatic vein
   AM1Ac (cyclosporine) [cytosol] ⇌ AM1Ac (cyclosporine) [extracellular]
   Evidence: PMID 1788988, 8361996, 8595701, 3276417

61. efflux of AM1c-glucuronide into bile
   ATP [cytosol] + H2O [cytosol] + AM1c-glucuronide (cyclosporine) [cytosol] → ADP [cytosol] + H+ [cytosol] + Pi [cytosol] + AM1c-glucuronide (cyclosporine) [extracellular]
   Evidence: PMID 8361996, 8595701, 3276417, 1788988

62. release of S-carboxy ibuprofen glucuronide into hepatic vein
   S-carboxy ibuprofen glucuronide [cytosol] ⇌ S-carboxy ibuprofen glucuronide [extracellular]
   Evidence: PMID 9515184

63. release of R-carboxy ibuprofen into hepatic vein
   R-carboxy ibuprofen [cytosol] ⇌ R-carboxy ibuprofen [extracellular]
   Evidence: PMID 9515184

64. release of S-carboxy ibuprofen into hepatic vein
   S-carboxy ibuprofen [cytosol] ⇌ S-carboxy ibuprofen [extracellular]
   Evidence: PMID 9515184

65. de-lactonization of cerivastatin-M31 to cerivastatin-M23 in hepatocytes
   H+ + H2O + SAH + cerivastatin-M31 → SAM + cerivastatin-M23  (cytosol)
   Evidence: PMID 9172950, 11950779, 15801541

66. efflux of cerivastatin-M23 into bile
   ATP [cytosol] + H2O [cytosol] + cerivastatin-M23 [cytosol] → ADP [cytosol] + H+ [cytosol] + Pi [cytosol] + cerivastatin-M23 [extracellular]
   Genes: Abcg3

67. exit of cerivastatin-M23 into hepatic vein
   cerivastatin-M23 [cytosol] ⇌ cerivastatin-M23 [extracellular]
   Evidence: PMID 10976657

68. exit of deoxy-fluvastatin-dinor into hepatic vein for excretion in urine
   deoxy-fluvastatin-dinor [cytosol] ⇌ deoxy-fluvastatin-dinor [extracellular]
   Evidence: PMID 8104114, 11368292

69. efflux of N-desisopropyl-fluvastatin into bile for excretion into faeces
   ATP [cytosol] + H2O [cytosol] + N-desisopropyl-fluvastatin [cytosol] → ADP [cytosol] + H+ [cytosol] + Pi [cytosol] + N-desisopropyl-fluvastatin [extracellular]
   Evidence: PMID 16046661, 16026004, 11368292

70. efflux of 31-O-Desmethyl,19-Hydroxy,37, 39-Epoxy-tacrolimus into bile
   ATP [cytosol] + H2O [cytosol] + 31-O-Desmethyl,19-Hydroxy,37, 39-Epoxy-tacrolimus [cytosol] → ADP [cytosol] + H+ [cytosol] + Pi [cytosol] + 31-O-Desmethyl,19-Hydroxy,37, 39-Epoxy-tacrolimus [extracellular]
   Evidence: PMID 10348790, 17965516, 12190331, 7534100

71. exit of 31-O-Desmethyl,19-Hydroxy,37, 39-Epoxy-tacrolimus into hepatic vein
   31-O-Desmethyl,19-Hydroxy,37, 39-Epoxy-tacrolimus [cytosol] → 31-O-Desmethyl,19-Hydroxy,37, 39-Epoxy-tacrolimus [extracellular]
   Evidence: PMID 10348790, 17965516, 12190331, 7534100

72. exit of des-isopropyl-dihydro-fluvastatin-tetranor-glucuronide into hepatic vein for excretion in urine
   des-isopropyl-dihydro-fluvastatin-tetranor-glucuronide [cytosol] ⇌ des-isopropyl-dihydro-fluvastatin-tetranor-glucuronide [extracellular]
   Evidence: PMID 8104114, 11368292

73. exit of des-isopropyl-dihydro-fluvastatin-tetranor into hepatic vein for excretion in urine
   des-isopropyl-dihydro-fluvastatin-tetranor [cytosol] ⇌ des-isopropyl-dihydro-fluvastatin-tetranor [extracellular]
   Evidence: PMID 8104114, 11368292

74. efflux of glucuronide-conjugate of 3-methoxy-acetaminophen into hepatic vein
   ATP [cytosol] + H2O [cytosol] + glucuronide-conjugate of 3-methoxy-acetaminophen [cytosol] → ADP [cytosol] + H+ [cytosol] + Pi [cytosol] + glucuronide-conjugate of 3-methoxy-acetaminophen [extracellular]
   Evidence: PMID 1026559, 11215692

75. efflux of glucuronide-thiomethyl-acetaminophen conjugate into hepatic vein
   ATP [cytosol] + H2O [cytosol] + glucuronide-thiomethyl-acetaminophen conjugate [cytosol] → ADP [cytosol] + H+ [cytosol] + Pi [cytosol] + glucuronide-thiomethyl-acetaminophen conjugate [extracellular]
   Evidence: PMID 1026559, 11215692

76. uptake of ibuprofen-R into hepatocytes
   urate [cytosol] + ibuprofen-R [extracellular] ⇌ urate [extracellular] + ibuprofen-R [cytosol]
   Evidence: PMID 9918568, 21389119, 10462545, 18309312, 12883891

77. thioesterification of ibuprofen_R in hepatocytes, EC 6.2.1.3
   ATP + CoA + ibuprofen-R → AMP + PPi + ibuprofen-CoA-R form  (cytosol)
   Genes: Acsl1
   Evidence: PMID 10725307, 1859831, 8381432, 18988084

78. chiral conversion of R to S form of iburpofen in hepatocytes, EC 5.1.99.4
   ibuprofen-CoA-R form ⇌ ibuprofen-CoA-S form  (cytosol)
   Genes: Amacr
   Evidence: PMID 8381432, 19949916

79. hydrolysis of ibuprofen-CoA in hepatocytes, EC 3.1.2.2, 3.1.2.27, 3.1.2.-
   H2O + ibuprofen-CoA-S form → CoA + H+ + ibuprofen-S  (cytosol)
   Genes: Acot8 or Acot2 or Acot3 or Acot11 or Acot5 or Acot4 or Acot1 or ENSMUSG00000113475
   Evidence: PMID 9299485

80. biliary excretion of ibuprofen from hepatocytes
   ATP [cytosol] + H2O [cytosol] + ibuprofen-S [cytosol] → ADP [cytosol] + H+ [cytosol] + Pi [cytosol] + ibuprofen-S [extracellular]
   Evidence: PMID 20032540

81. uptake of ibuprofen-S into hepatocytes
   urate [cytosol] + ibuprofen-S [extracellular] ⇌ urate [extracellular] + ibuprofen-S [cytosol]
   Evidence: PMID 9918568, 21389119, 10462545, 18309312, 12883891

82. passive diffusion of ibuprofen_S
   ibuprofen-S [extracellular] ⇌ ibuprofen-S [cytosol]
   Evidence: PMID 20726987

83. IBUP Sitr
   ibuprofen-S [cytosol] ⇌ ibuprofen-S [endoplasmic reticulum]

84. glucuronidation of ibuprofen in hepatocytes, EC 2.4.1.17
   UDP-glucuronate + ibuprofen-S → UDP + ibuprofen acyl glucuronide  (endoplasmic reticulum)
   Genes: Ugt1a8 or Ugt1a5 or Ugt1a10 or Ugt1a2 or Ugt1a9
   Evidence: PMID 21862693, 11154740, 10836148, 20926620

85. IBUPGLUCitr
   ibuprofen acyl glucuronide [endoplasmic reticulum] ⇌ ibuprofen acyl glucuronide [cytosol]

86. uptake of ibuprofen acyl glucuronide into hepatocytes
   ibuprofen acyl glucuronide [extracellular] ⇌ ibuprofen acyl glucuronide [cytosol]

87. release of iboprofen acyl glucuronides into the portal blood
   ATP [cytosol] + H2O [cytosol] + ibuprofen acyl glucuronide [cytosol] → ADP [cytosol] + H+ [cytosol] + Pi [cytosol] + ibuprofen acyl glucuronide [extracellular]
   Evidence: PMID 19889793

88. oxidation of S-ibuprofen to 2-hydroxy-ibuprofen in heaptocytes, EC 1.14.13.-, 1.14.14.1
   H+ + NADPH + O2 + ibuprofen-S → H2O + NADP+ + 2-hydroxy-S-ibuprofen  (endoplasmic reticulum)
   Genes: Cyp3a25 or Cyp3a13 or Cyp3a16 or Cyp3a44 or Cyp3a11 or Cyp3a59 or Cyp3a57 or Cyp3a41a or Cyp3a41b
   Evidence: PMID 9296349, 12296989, 18787056

89. glucuronidation of S-2-hydroxy ibuprofen, EC 2.4.1.17
   UDP-glucuronate + 2-hydroxy-S-ibuprofen → UDP + 2-hydroxy S-ibuprofen-glucuronide  (endoplasmic reticulum)
   Genes: Ugt1a8 or Ugt1a5 or Ugt1a10 or Ugt1a2 or Ugt1a9
   Evidence: PMID 9515184

90. 2HIBUPGLUC Sitr
   2-hydroxy S-ibuprofen-glucuronide [endoplasmic reticulum] ⇌ 2-hydroxy S-ibuprofen-glucuronide [cytosol]

91. release of 2-hydroxy S-ibuprofen-glucuronide into hepatic vein
   2-hydroxy S-ibuprofen-glucuronide [cytosol] ⇌ 2-hydroxy S-ibuprofen-glucuronide [extracellular]
   Evidence: PMID 9515184

92. 2HIBUP Sitr
   2-hydroxy-S-ibuprofen [endoplasmic reticulum] ⇌ 2-hydroxy-S-ibuprofen [cytosol]

93. release of S-2-hydroxy-ibuprofen into hepatic vein
   2-hydroxy-S-ibuprofen [cytosol] ⇌ 2-hydroxy-S-ibuprofen [extracellular]
   Evidence: PMID 9515184

94. oxidation of S-ibuprofen to 3-hydroxy-ibuprofen in heaptocytes, EC 1.14.13.-, 1.14.14.1
   H+ + NADPH + O2 + ibuprofen-S → H2O + NADP+ + 3-hydroxy S-ibuprofen  (endoplasmic reticulum)
   Genes: Cyp3a25 or Cyp3a13 or Cyp3a16 or Cyp3a44 or Cyp3a11 or Cyp3a59 or Cyp3a57 or Cyp3a41a or Cyp3a41b
   Evidence: PMID 9296349, 18787056

95. glucuronidation of S-3-hydroxy ibuprofen, EC 2.4.1.17
   UDP-glucuronate + 3-hydroxy S-ibuprofen → UDP + 3-hydroxy S-ibuprofen-glucuronide  (endoplasmic reticulum)
   Genes: Ugt1a8 or Ugt1a5 or Ugt1a10 or Ugt1a2 or Ugt1a9
   Evidence: PMID 9515184

96. 3HIBUPGLUC Sitr
   3-hydroxy S-ibuprofen-glucuronide [endoplasmic reticulum] ⇌ 3-hydroxy S-ibuprofen-glucuronide [cytosol]

97. release of 3-hydroxy S-ibuprofen-glucuronide into hepatic vein
   3-hydroxy S-ibuprofen-glucuronide [cytosol] ⇌ 3-hydroxy S-ibuprofen-glucuronide [extracellular]
   Evidence: PMID 9515184

98. 3HIBUP Sitr
   3-hydroxy S-ibuprofen [endoplasmic reticulum] ⇌ 3-hydroxy S-ibuprofen [cytosol]

99. release of S-3-hydroxy-ibuprofen into hepatic vein
   3-hydroxy S-ibuprofen [cytosol] ⇌ 3-hydroxy S-ibuprofen [extracellular]
   Evidence: PMID 9515184

100. taurine conjugation of S-ibuprofen
   taurine + ibuprofen-CoA-S form → CoA + H+ + taurine conjugate of S-ibuprofen  (cytosol)

101. release of taurine conjugate of S-ibuprofen into hepatic vein
   taurine conjugate of S-ibuprofen [cytosol] ⇌ taurine conjugate of S-ibuprofen [extracellular]
   Evidence: PMID 9515184

102. passive diffusion of ibuprofen_R
   ibuprofen-R [extracellular] ⇌ ibuprofen-R [cytosol]
   Evidence: PMID 20726987

103. IBUP Ritr
   ibuprofen-R [cytosol] ⇌ ibuprofen-R [endoplasmic reticulum]

104. oxidation of R-ibuprofen to 2-hydroxy-ibuprofen in heaptocytes, EC 1.14.13.-, 1.14.14.1
   H+ + NADPH + O2 + ibuprofen-R → H2O + NADP+ + 2-hydroxy-R-ibuprofen  (endoplasmic reticulum)
   Genes: Cyp3a25 or Cyp3a13 or Cyp3a16 or Cyp3a44 or Cyp3a11 or Cyp3a59 or Cyp3a57 or Cyp3a41a or Cyp3a41b
   Evidence: PMID 9296349, 18787056

105. 2HIBUP Ritr
   2-hydroxy-R-ibuprofen [endoplasmic reticulum] ⇌ 2-hydroxy-R-ibuprofen [cytosol]

106. release of R-2-hydroxy-ibuprofen into hepatic vein
   2-hydroxy-R-ibuprofen [cytosol] ⇌ 2-hydroxy-R-ibuprofen [extracellular]
   Evidence: PMID 9515184

107. oxidation of R-ibuprofen to 3-hydroxy-ibuprofen in heaptocytes, EC 1.14.13.-, 1.14.14.1
   H+ + NADPH + O2 + ibuprofen-R → H2O + NADP+ + 3-hydroxy R-ibuprofen  (endoplasmic reticulum)
   Genes: Cyp3a25 or Cyp3a13 or Cyp3a16 or Cyp3a44 or Cyp3a11 or Cyp3a59 or Cyp3a57 or Cyp3a41a or Cyp3a41b
   Evidence: PMID 9296349, 18787056

108. 3HIBUP Ritr
   3-hydroxy R-ibuprofen [endoplasmic reticulum] ⇌ 3-hydroxy R-ibuprofen [cytosol]

109. release of R-3-hydroxy-ibuprofen into hepatic vein
   3-hydroxy R-ibuprofen [cytosol] ⇌ 3-hydroxy R-ibuprofen [extracellular]
   Evidence: PMID 9515184

110. uptake of Losartan-E3174 into hepatocytes via diffusion
   Losartan-E3174/ losartan-M6 [extracellular] ⇌ Losartan-E3174/ losartan-M6 [cytosol]
   Evidence: PMID 16029066

111. uptake of Losartan-E3174 into hepatocytes
   chloride [cytosol] + Losartan-E3174/ losartan-M6 [extracellular] ⇌ chloride [extracellular] + Losartan-E3174/ losartan-M6 [cytosol]
   Evidence: PMID 12024214

112. LST4EXPitr
   Losartan-E3174/ losartan-M6 [endoplasmic reticulum] ⇌ Losartan-E3174/ losartan-M6 [cytosol]

113. uptake of Losartan-N2-glucuronide / Losartan-M7 into hepatocytes
   chloride [cytosol] + Losartan-N2-glucuronide / Losartan-M7 [extracellular] ⇌ chloride [extracellular] + Losartan-N2-glucuronide / Losartan-M7 [cytosol]
   Evidence: PMID 12024214

114. uptake of Losartan-N2-glucuronide / Losartan-M7 into hepatocytes via diffusion
   Losartan-N2-glucuronide / Losartan-M7 [extracellular] ⇌ Losartan-N2-glucuronide / Losartan-M7 [cytosol]
   Evidence: PMID 16029066

115. LSTNM7itr
   Losartan-N2-glucuronide / Losartan-M7 [endoplasmic reticulum] ⇌ Losartan-N2-glucuronide / Losartan-M7 [cytosol]

116. uptake of losartan via antiport into enterocytes
   chloride [cytosol] + Losartan [extracellular] ⇌ chloride [extracellular] + Losartan [cytosol]
   Evidence: PMID 12024214

117. efflux of losartan by P-gp from the enterocytes into lumen, EC 3.6.3.44
   ATP [cytosol] + H2O [cytosol] + Losartan [cytosol] → ADP [cytosol] + H+ [cytosol] + Pi [cytosol] + Losartan [extracellular]
   Genes: Abcb1b or Abcb1a
   Evidence: PMID 20103563

118. uptake of losartan via diffusion into enterocytes
   Losartan [extracellular] ⇌ Losartan [cytosol]
   Evidence: PMID 10725273, 18824524

119. LSTNitr
   Losartan [cytosol] ⇌ Losartan [endoplasmic reticulum]

120. oxidation of losartan to active metabolite EXP3174 (M6) in hepatocytes, EC 1.14.13.-
   O2 + Losartan → H+ + H2O + Losartan-E3174/ losartan-M6  (endoplasmic reticulum)
   Genes: Cyp3a25 or Cyp3a13 or Cyp3a16 or Cyp3a44 or Cyp3a11 or Cyp3a59 or Cyp3a57 or Cyp3a41a or Cyp3a41b
   Evidence: PMID 16029066, 7736913, 1352222, 8529329, 7736926, 11408373

121. glucuronidation of losartan-M6 to losartan-M4 in hepatocytes
   UDP-glucuronate + Losartan-E3174/ losartan-M6 → UDP + Losartan-M4 (glucuronide derivative)  (endoplasmic reticulum)
   Evidence: PMID 16029066, 1352222, 18378273

122. LSTNM4itr
   Losartan-M4 (glucuronide derivative) [cytosol] ⇌ Losartan-M4 (glucuronide derivative) [endoplasmic reticulum]

123. formation of losartan-N1-glucuronide in hepatocytes, EC 2.4.1.17
   UDP-glucuronate + Losartan → UDP + Losartan-N1-glucuronide  (endoplasmic reticulum)
   Genes: Ugt1a8 or Ugt1a10 or Ugt1a9
   Evidence: PMID 18378273

124. LSTN1GLUCitr
   Losartan-N1-glucuronide [cytosol] ⇌ Losartan-N1-glucuronide [endoplasmic reticulum]

125. oxidation of losartan to Losartan-M1 in hepatocytes, EC 1.14.13.-
   H+ + NADPH + O2 + Losartan → H2O + NADP+ + Losartan-M1  (endoplasmic reticulum)
   Genes: Cyp3a25 or Cyp3a13 or Cyp3a16 or Cyp3a44 or Cyp3a11 or Cyp3a59 or Cyp3a57 or Cyp3a41a or Cyp3a41b
   Evidence: PMID 16029066, 1352222, 18378273

126. LSTNM1itr
   Losartan-M1 [cytosol] ⇌ Losartan-M1 [endoplasmic reticulum]

127. oxidation of losartan to Losartan-M2 in hepatocytes, EC 1.14.13.-
   H+ + NADPH + O2 + Losartan → H2O + NADP+ + Losartan-M2  (endoplasmic reticulum)
   Genes: Cyp3a25 or Cyp3a13 or Cyp3a16 or Cyp3a44 or Cyp3a11 or Cyp3a59 or Cyp3a57 or Cyp3a41a or Cyp3a41b
   Evidence: PMID 16029066, 1352222, 18378273

128. LSTNM2itr
   Losartan-M2 [cytosol] ⇌ Losartan-M2 [endoplasmic reticulum]

129. oxidation of losartan to Losartan-M5 in hepatocytes, EC 1.14.13.-
   H+ + NADPH + O2 + Losartan → H2O + NADP+ + Losartan-M5  (endoplasmic reticulum)
   Genes: Cyp3a25 or Cyp3a13 or Cyp3a16 or Cyp3a44 or Cyp3a11 or Cyp3a59 or Cyp3a57 or Cyp3a41a or Cyp3a41b
   Evidence: PMID 16029066, 1352222, 18378273

130. LSTNM5itr
   Losartan-M5 [cytosol] ⇌ Losartan-M5 [endoplasmic reticulum]

131. glucuronidation of losartan to losartan-M7/Losartan-N2-glucuronide in hepatocytes, EC 2.4.1.17
   UDP-glucuronate + Losartan → UDP + Losartan-N2-glucuronide / Losartan-M7  (endoplasmic reticulum)
   Genes: Ugt1a8 or Ugt1a5 or Ugt1a1 or Ugt1a10 or Ugt1a2 or Ugt1a9
   Evidence: PMID 16029066, 1352222, 18378273

132. efflux of Torasemide-M1 into hepatic vein
   chloride [extracellular] + Torasemide-M1 [cytosol] ⇌ chloride [cytosol] + Torasemide-M1 [extracellular]
   Evidence: PMID 9474471, 16934049, 10919840

133. efflux of Torasemide-M3 into hepatic vein
   chloride [extracellular] + Torasemide-M3 [cytosol] ⇌ chloride [cytosol] + Torasemide-M3 [extracellular]
   Evidence: PMID 9474471, 16934049, 10919840

134. efflux of Torasemide-M5 into hepatic vein
   chloride [extracellular] + Torasemide-M5 [cytosol] ⇌ chloride [cytosol] + Torasemide-M5 [extracellular]
   Evidence: PMID 9474471, 16934049, 10919840

135. efflux of Torasemide into hepatic vein
   chloride [extracellular] + Torasemide [cytosol] ⇌ chloride [cytosol] + Torasemide [extracellular]
   Evidence: PMID 9474471, 16934049, 10919840

136. uptake of torasemide into enterocytes via antiport
   HCO3- [cytosol] + Torasemide [extracellular] ⇌ HCO3- [extracellular] + Torasemide [cytosol]

137. uptake of 2-hydroxy-atorvastatin-acid into hepatocytes
   HCO3- [cytosol] + 2-hydroxy-atorvastatin-acid / ortho-hydroxy-atorvastatin acid [extracellular] ⇌ HCO3- [extracellular] + 2-hydroxy-atorvastatin-acid / ortho-hydroxy-atorvastatin acid [cytosol]
   Genes: Slco1b2 or Slco2b1
   Evidence: PMID 21942630

138. conversion of 2-hydroxy-atorvastatin-acid to its lactone form in hepatocytes
   ATP + 2-hydroxy-atorvastatin-acid / ortho-hydroxy-atorvastatin acid → AMP + PPi + 2-hydroxy-atorvastatin-lactone / ortho-hydroxy-atorvastatin lactone  (cytosol)
   Evidence: PMID 11038166, 14531725, 11950779

139. conversion of 2-hydroxy-atorvastatin-lactone to its acid form in hepatocytes, EC 3.1.1.2
   H2O + 2-hydroxy-atorvastatin-lactone / ortho-hydroxy-atorvastatin lactone → H+ + 2-hydroxy-atorvastatin-acid / ortho-hydroxy-atorvastatin acid  (cytosol)
   Genes: Pon3
   Evidence: PMID 11038166, 14531725, 11950779

140. efflux of 2-hydroxy-atorvastatin-acid into bile
   ATP [cytosol] + H2O [cytosol] + 2-hydroxy-atorvastatin-acid / ortho-hydroxy-atorvastatin acid [cytosol] → ADP [cytosol] + H+ [cytosol] + Pi [cytosol] + 2-hydroxy-atorvastatin-acid / ortho-hydroxy-atorvastatin acid [extracellular]
   Genes: ENSMUSG00000025194 or Abcb1b or Abcb1a
   Evidence: PMID 17470524, 16258024

141. efflux of 2-hydroxy-atorvastatin-acid into portal blood
   2-hydroxy-atorvastatin-acid / ortho-hydroxy-atorvastatin acid [cytosol] ⇌ 2-hydroxy-atorvastatin-acid / ortho-hydroxy-atorvastatin acid [extracellular]
   Evidence: PMID 14531725, 9804052, 12036392, 18720283

142. 2HATVACIDitr
   2-hydroxy-atorvastatin-acid / ortho-hydroxy-atorvastatin acid [endoplasmic reticulum] ⇌ 2-hydroxy-atorvastatin-acid / ortho-hydroxy-atorvastatin acid [cytosol]

143. efflux of 2-hydroxy-atorvastatin-lactone into bile
   ATP [cytosol] + H2O [cytosol] + 2-hydroxy-atorvastatin-lactone / ortho-hydroxy-atorvastatin lactone [cytosol] → ADP [cytosol] + H+ [cytosol] + Pi [cytosol] + 2-hydroxy-atorvastatin-lactone / ortho-hydroxy-atorvastatin lactone [extracellular]
   Genes: ENSMUSG00000025194 or Abcb1b or Abcb1a
   Evidence: PMID 17470524, 16258024

Subsystem: Drug metabolism